# Carbapenem biosynthesis - Xanthomonas cannabis DAR41331
KEGG pathway xcd00332
Organism: Xanthomonas cannabis DAR41331
Genes are placed on KEGG's reference pathway by orthology. The organism may not use every step.
Only part of this genome's gene assignments is listed here.
Class: Metabolism > Biosynthesis of other secondary metabolites

Reactions
* L-Glutamate => L-Glutamyl 5-phosphate. ATP + L-Glutamate <=> ADP + L-Glutamyl 5-phosphate (R00239, EC 2.7.2.11). Catalysed by glutamate 5-kinase: proB (RZV17_11435).
